EMBL GEMs Noviherbaspirillum humi U15: Lipids
Organism: Noviherbaspirillum humi U15
6 reactions and 3 genes.
The model file names no subsystems; reactions are grouped by the subsystem or pathway that their identifiers have in BiGG, VMH, KEGG or MetaCyc, so a group may be only a fragment of its pathway.

1. Acetyl CoA C acyltransferase  decanoyl CoA (ACACT5r_1), EC 2.3.1.16
   Acetyl-CoA + Decanoyl CoA <-> 3-Oxododecanoyl-CoA + Coenzyme A  (cytosol)
   Genes: WP_089397732.1

2. Acetyl CoA C acyltransferase  dodecanoyl CoA (ACACT6r_1)
   Acetyl-CoA + Dodecanoyl CoA n C120CoA <-> 3-Oxotetradecanoyl-CoA + Coenzyme A  (cytosol)
   Genes: WP_089397732.1

3. Acyl CoA dehydrogenase  2 methylbutnoyl CoA (ACOAD20), EC 1.3.99.2
   O2 + 2 2-Methylbutanoyl-CoA -> 2 H2O + 2 Trans-2-Methylbut-2-enoyl-CoA  (cytosol)
   Genes: WP_089400852.1

4. Acyl CoA dehydrogenase  decanoyl CoA (ACOAD4_1), EC 1.1.1, 1.3.99.3
   Nicotinamide adenine dinucleotide + Decanoyl CoA <-> Trans-Dec-2-enoyl-CoA + H+ + Nicotinamide adenine dinucleotide - reduced  (cytosol)
   Genes: WP_089400852.1

5. Acyl CoA dehydrogenase  dodecanoyl CoA (ACOAD5_1)
   Nicotinamide adenine dinucleotide + Dodecanoyl CoA n C120CoA <-> H+ + Nicotinamide adenine dinucleotide - reduced + Trans Dodec 2 enoyl CoA  (cytosol)
   Genes: WP_089400852.1

6. 3 hydroxyacyl CoA dehydrogenase (HACOADr)
   Nicotinamide adenine dinucleotide + 3-Hydroxy-2-methylpropanoate -> H+ + Nicotinamide adenine dinucleotide - reduced + S Methylmalonate semialdehyde  (cytosol)
   Genes: WP_089397731.1

Genes: WP_089397732.1, WP_089400852.1, WP_089397731.1